Fatty acid beta-oxidation in Aspergillus aculeatus ATCC 16872

Class: Lipid metabolism. Proteins placed by automatic annotation (unreviewed entries).

Member: enoyl-CoA hydratase 2 (EC 4.2.1.119); (3R)-hydroxyacyl-CoA dehydrogenase (EC 1.1.1.n12). Genes: ASPACDRAFT_81657 (A0A1L9WID4)
  a (3R)-3-hydroxyacyl-CoA = a (2E)-enoyl-CoA + H2O [RHEA:26526]
  a (3R)-3-hydroxyacyl-CoA + NAD(+) = a 3-oxoacyl-CoA + NADH + H(+) [RHEA:32711]
Other members. Genes: ASPACDRAFT_121765 (A0A1L9WS18)
